Urea cycle in Desulfosporosinus lacus DSM 15449

Class: Nitrogen metabolism. Proteins placed by automatic annotation (unreviewed entries).

Sub-pathway: L-ornithine and urea from L-arginine
Step 1 of 1: arginase (EC 3.5.3.1). Genes: SAMN02746098_04354 (A0A1M6CJH0)
  L-arginine + H2O = urea + L-ornithine [RHEA:20569]
